Bibersteinia trehalosi USDA-ARS-USMARC-188
==========================================

Carbohydrate-active enzymes of this genome, by CAZy family (locus or protein name [GenBank protein]).
Taxonomy ID: 1263829
Lineage: cellular organisms; Bacteria; Pseudomonadati; Pseudomonadota; Gammaproteobacteria; Pasteurellales; Pasteurellaceae; Bibersteinia; Bibersteinia trehalosi
Glycoside Hydrolases (GH) in 16 proteins; GlycosylTransferases (GT) in 44 proteins; Carbohydrate Esterases (CE) in 3 proteins; Carbohydrate-Binding Modules (CBM) in 5 proteins

GH1
  F542_3680 [AHG81086.1]
GH3
  F542_13660 [AHG82084.1]
GH13
  F542_4390 [AHG81157.1]
  F542_16770 [AHG82392.1]
GH23
  F542_310 [AHG80749.1]
  F542_10090 [AHG81727.1]
  F542_3750 [AHG81093.1]
GH32
  F542_3210 [AHG81039.1]
GH77
  F542_5360 [AHG81254.1]
  F542_16740 [AHG82389.1]
GH102
  F542_11970 [AHG81915.1]
GH103
  F542_11410 [AHG81859.1]
GHnc
  F542_19300 [AHG82641.1]
GT2
  F542_6410 [AHG81359.1]
  F542_6420 [AHG81360.1]
  F542_15150 [AHG82231.1]
  F542_14640 [AHG82180.1]
  F542_3320 [AHG81050.1]
  F542_5370 [AHG81255.1]
  F542_15950 [AHG82311.1]
  F542_20100 [AHG82719.1]
  F542_8010 [AHG81519.1]
  F542_7390 [AHG81457.1]
  F542_7180 [AHG81436.1]
  F542_7320 [AHG81450.1]
  F542_710 (fragment) [AHG80789.1]
GT4
  F542_17720 [AHG82487.1]
GT5
  F542_9720 [AHG81690.1]
GT9
  F542_1530 [AHG80871.1]
  F542_8910 [AHG81609.1]
  F542_7380 [AHG81456.1]
  F542_7660 [AHG81484.1]
  F542_1900 [AHG80908.1]
  F542_8890 [AHG81607.1]
GT19
  F542_3160 [AHG81034.1]
GT25
  F542_6390 [AHG81357.1]
GT26
  F542_18400 [AHG82552.1]
GT28
  F542_16500 [AHG82365.1]
GT30
  F542_6060 [AHG81324.1]
GT32
  F542_17260 [AHG82441.1]
GT35
  F542_9380 [AHG81656.1]
  F542_16750 [AHG82390.1]
GT41
  F542_440 [AHG80762.1]
GT51
  F542_4510 [AHG81169.1]
  F542_1370 [AHG80855.1]
  F542_12210 [AHG81939.1]
GT52
  F542_6380 [AHG81356.1]
GT56
  F542_18430 [AHG82555.1]
GT80
  F542_16230 [AHG82339.1]
GT102+GT103
  F542_3310 [AHG81049.1]
GT107+GT107
  F542_19340 [AHG82645.1]
GT119
  F542_40 [AHG80722.1]
  F542_16510 [AHG82366.1]
GT120
  F542_18410 [AHG82553.1]
GT121
  F542_6070 [AHG81325.1]
GT129
  F542_6400 [AHG81358.1]
CE4+GH153
  F542_15140 [AHG82230.1]
CE9
  F542_2720 [AHG80990.1]
CE11
  F542_16440 [AHG82359.1]
CBM48+GH13
  F542_9750 [AHG81693.1]
  F542_9740 [AHG81692.1]
CBM50
  F542_2000 [AHG80918.1]
  F542_6020 [AHG81320.1]
  F542_16980 [AHG82413.1]